Organism: Rhodopirellula maiorica SM1. Proteins placed by automatic annotation (unreviewed entries).

Sub-pathway: thiamine phosphate from 4-amino-2-methyl-5-diphosphomethylpyrimidine and 4-methyl-5-(2-phosphoethyl)-thiazole
Step 1 of 1: thiamine phosphate synthase (EC 2.5.1.3). Genes: thiE (RMSM_00979, M5S390)
  2-(2-carboxy-4-methylthiazol-5-yl)ethyl phosphate + 4-amino-2-methyl-5-(diphosphooxymethyl)pyrimidine + 2 H(+) = thiamine phosphate + CO2 + diphosphate [RHEA:47848]
  4-methyl-5-(2-phosphooxyethyl)-thiazole + 4-amino-2-methyl-5-(diphosphooxymethyl)pyrimidine + H(+) = thiamine phosphate + diphosphate [RHEA:22328]
  2-[(2R,5Z)-2-carboxy-4-methylthiazol-5(2H)-ylidene]ethyl phosphate + 4-amino-2-methyl-5-(diphosphooxymethyl)pyrimidine + 2 H(+) = thiamine phosphate + CO2 + diphosphate [RHEA:47844]

Sub-pathway: thiamine diphosphate from thiamine phosphate
Step 1 of 1: thiamine-phosphate kinase (EC 2.7.4.16). Genes: thiL (RMSM_03876, M5RIU8)
  thiamine phosphate + ATP = thiamine diphosphate + ADP [RHEA:15913]

Not placed at a step:
Member: phosphomethylpyrimidine synthase (EC 4.1.99.17). Genes: thiC (RMSM_03677, M5RJ98)
  5-amino-1-(5-phospho-beta-D-ribosyl)imidazole + S-adenosyl-L-methionine = 4-amino-2-methyl-5-(phosphooxymethyl)pyrimidine + CO + 5'-deoxyadenosine + formate + L-methionine + 3 H(+) [RHEA:24840]
Member: thiazole synthase (EC 2.8.1.10). Genes: thiG (RMSM_05538, M5RDT3)
  [ThiS sulfur-carrier protein]-C-terminal-Gly-aminoethanethioate + 2-iminoacetate + 1-deoxy-D-xylulose 5-phosphate = [ThiS sulfur-carrier protein]-C-terminal Gly-Gly + 2-[(2R,5Z)-2-carboxy-4-methylthiazol-5(2H)-ylidene]ethyl phosphate + 2 H2O + H(+) [RHEA:26297]

Pathway: thiamine diphosphate biosynthesis (cofactor biosynthesis) in Rhodopirellula maiorica SM1.
